Chromatin organisation > organelle machinery > SWI-B chromatin-remodeling complexes
Lactuca sativa, MapMan bin assignment (PLAZA 5.0)

Identifier: 12.6.1
Parent bin: Chromatin organisation > organelle machinery
Child terms with annotated genes: Chromatin organisation > organelle machinery > SWI-B chromatin-remodeling complexes > component SWIB (3)

Chromatin organisation > organelle machinery > SWI-B chromatin-remodeling complexes > component SWIB (3):
Lsat_1_v5_gn_5_113480, Lsat_1_v5_gn_6_17261, Lsat_1_v5_gn_7_86080
